MapMan bin: Enzyme classification > EC_1 oxidoreductases
Species: Arabidopsis thaliana
Database: MapMan bin assignment (Mercator4 X4, Ensembl Plants 39)
Identifier: 50.1
Parent bin: Enzyme classification
Child terms with annotated genes: Enzyme classification > EC_1 oxidoreductases > EC_1 > 1 oxidoreductase acting on CH-OH group of donor (80); Enzyme classification > EC_1 oxidoreductases > EC_1 > 2 oxidoreductase acting on aldehyde or oxo group of donor (10); Enzyme classification > EC_1 oxidoreductases > EC_1 > 3 oxidoreductase acting on CH-CH group of donor (29); Enzyme classification > EC_1 oxidoreductases > EC_1 > 4 oxidoreductase acting on CH-NH2 group of donor (1); Enzyme classification > EC_1 oxidoreductases > EC_1 > 5 oxidoreductase acting on CH-NH group of donor (2); Enzyme classification > EC_1 oxidoreductases > EC_1 > 6 oxidoreductase acting on NADH or NADPH (2); Enzyme classification > EC_1 oxidoreductases > EC_1 > 8 oxidoreductase acting on sulfur group of donor (5); Enzyme classification > EC_1 oxidoreductases > EC_1 > 10 oxidoreductase acting on diphenol or related substance as donor (24); Enzyme classification > EC_1 oxidoreductases > EC_1 > 13 oxidoreductase acting on single donor with incorporation of molecular oxygen (oxygenase) (1); Enzyme classification > EC_1 oxidoreductases > EC_1 > 14 oxidoreductase acting on paired donor with incorporation or reduction of molecular oxygen (233); Enzyme classification > EC_1 oxidoreductases > EC_1 > 16 oxidoreductase oxidizing metal ion (1); Enzyme classification > EC_1 oxidoreductases > EC_1 > 17 oxidoreductase acting on CH or CH2 group (1); Enzyme classification > EC_1 oxidoreductases > EC_1 > 18 oxidoreductase acting on iron-sulfur protein as donor (2); Enzyme classification > EC_1 oxidoreductases > EC_1 > 20 oxidoreductase acting on phosphorus or arsenic in donor (1)

Enzyme classification > EC_1 oxidoreductases > EC_1 > 1 oxidoreductase acting on CH-OH group of donor (80):
AKR4C10, AKR4C11, AKR4C8, AT1G01800, AT1G01980, AT1G07440, AT1G07450, AT1G10810, AT1G11770, AT1G18270, AT1G26380, AT1G26390, AT1G26400, AT1G26410, AT1G26420, AT1G30700, AT1G30710, AT1G30720, AT1G30730, AT1G30740, AT1G30760, AT1G34575, AT1G59950, AT1G59960, AT1G60680,
AT1G60690, AT1G60730, AT1G60750, AT1G71170, AT1G71180, AT1G79870, AT2G29150, AT2G29290, AT2G29300, AT2G29310, AT2G29320, AT2G29340, AT2G29360, AT2G29370, AT2G30670, AT2G33630, AT2G34810, AT2G45630, AT3G59710, AT4G20800, AT4G20820, AT4G20830, AT4G20840, AT4G20860, AT5G01670,
AT5G44360, AT5G44380, AT5G44390, AT5G44400, AT5G44410, AT5G44440, AT5G51030, AT5G61830, ATB2, CAD2, CAD3, CAD6, CAD9, ChlAKR, cICDH, D2HGDH, ELI3-1, FLDH, GLY1, GOX3, HAOX1, HAOX2, HPR3, ICDH, IDH-IV,
MEE23, SAG13, SDR1, SDR2, TRI

Enzyme classification > EC_1 oxidoreductases > EC_1 > 2 oxidoreductase acting on aldehyde or oxo group of donor (10):
- ALDH3H1 (aldehyde dehydrogenase 3H1)
- AT5G09300 (thiamine diphosphate-binding fold (THDP-binding) superfamily protein)
- AT1G21400 (thiamine diphosphate-binding fold (THDP-binding) superfamily protein)
- ALDH7B4 (aldehyde dehydrogenase 7B4)
- ALDH3I1 (aldehyde dehydrogenase 3I1)
- GAPC2 (glyceraldehyde-3-phosphate dehydrogenase C2)
- ALDH3F1 (aldehyde dehydrogenase 3F1)
- ALDH22A1 (aldehyde dehydrogenase 22A1)
- ALDH2B7 (aldehyde dehydrogenase 2B7)
- AT5G34780 (thiamine diphosphate-binding fold (THDP-binding) superfamily protein)

Enzyme classification > EC_1 oxidoreductases > EC_1 > 3 oxidoreductase acting on CH-CH group of donor (29):
- AT5G16010 (3-oxo-5-alpha-steroid 4-dehydrogenase family protein)
- AT5G37980 (Zinc-binding dehydrogenase family protein)
- AT1G75290 (NAD(P)-binding Rossmann-fold superfamily protein)
- AT5G16960 (Zinc-binding dehydrogenase family protein)
- AT1G65560 (Zinc-binding dehydrogenase family protein)
- OPR1 (12-oxophytodienoate reductase 1)
- NQR
- PRR1 (pinoresinol reductase 1)
- AT1G19540 (NmrA-like negative transcriptional regulator family protein)
- AT1G75300 (NmrA-like negative transcriptional regulator family protein)
- AT3G03080 (Zinc-binding dehydrogenase family protein)
- AT1G26320 (Zinc-binding dehydrogenase family protein)
- AT5G37940 (Zinc-binding dehydrogenase family protein)
- AT2G16530 (3-oxo-5-alpha-steroid 4-dehydrogenase family protein)
- AT5G38000 (Zinc-binding dehydrogenase family protein)
- AT4G34540 (NmrA-like negative transcriptional regulator family protein)
- AT4G21580 (oxidoreductase, zinc-binding dehydrogenase family protein)
- AT5G61510 (GroES-like zinc-binding alcohol dehydrogenase family protein)
- AT1G72590 (3-oxo-5-alpha-steroid 4-dehydrogenase family protein)
- AT3G45770 (Polyketide synthase, enoylreductase family protein)
- HEMG2 (Flavin containing amine oxidoreductase family)
- AT1G17990 (FMN-linked oxidoreductases superfamily protein)
- PRR2 (pinoresinol reductase 2)
- AT5G16980 (Zinc-binding dehydrogenase family protein)
- AT5G17000 (Zinc-binding dehydrogenase family protein)
- AER (alkenal reductase)
- AT1G09400 (FMN-linked oxidoreductases superfamily protein)
- AT3G59845 (Zinc-binding dehydrogenase family protein)
- AT1G18020 (FMN-linked oxidoreductases superfamily protein)

Enzyme classification > EC_1 oxidoreductases > EC_1 > 4 oxidoreductase acting on CH-NH2 group of donor (1):
PPOX

Enzyme classification > EC_1 oxidoreductases > EC_1 > 5 oxidoreductase acting on CH-NH group of donor (2):
- AT2G24580 (FAD-dependent oxidoreductase family protein)
- PAO5 (polyamine oxidase 5)

Enzyme classification > EC_1 oxidoreductases > EC_1 > 6 oxidoreductase acting on NADH or NADPH (2):
- ATR1 (P450 reductase 1)
- ATR2 (P450 reductase 2)

Enzyme classification > EC_1 oxidoreductases > EC_1 > 8 oxidoreductase acting on sulfur group of donor (5):
- PMSR2 (peptidemethionine sulfoxide reductase 2)
- SRX (sulfiredoxin)
- PMSR1 (peptidemethionine sulfoxide reductase 1)
- MSRA5 (Peptide methionine sulfoxide reductase family protein)
- PMSR3 (peptidemethionine sulfoxide reductase 3)

Enzyme classification > EC_1 oxidoreductases > EC_1 > 10 oxidoreductase acting on diphenol or related substance as donor (24):
- AT4G39830 (Cupredoxin superfamily protein)
- AT5G01050 (Laccase/Diphenol oxidase family protein)
- AT5G21100 (Plant L-ascorbate oxidase)
- AT5G21105 (Plant L-ascorbate oxidase)
- LAC1 (laccase 1)
- LAC13 (laccase 13)
- LAC14 (laccase 14)
- LAC6 (laccase 6)
- LAC7 (laccase 7)
- LAC8 (laccase 8)
- SKS1 (SKU5 similar 1)
- sks10 (SKU5 similar 10)
- sks13 (SKU5 similar 13)
- sks14 (SKU5 similar 14)
- sks15 (SKU5 similar 15)
- sks16 (SKU5 similar 16)
- sks18 (SKU5 similar 18)
- SKS2 (SKU5 similar 2)
- sks3 (SKU5 similar 3)
- sks7 (SKU5 similar 7)
- sks8 (SKU5 similar 8)
- sks9 (SKU5 similar 9)
- SKU5 (Cupredoxin superfamily protein)
- TT10 (Laccase/Diphenol oxidase family protein)

Enzyme classification > EC_1 oxidoreductases > EC_1 > 13 oxidoreductase acting on single donor with incorporation of molecular oxygen (oxygenase) (1):
LOX5

Enzyme classification > EC_1 oxidoreductases > EC_1 > 14 oxidoreductase acting on paired donor with incorporation or reduction of molecular oxygen (233):
2A6, AT1G03400, AT1G04350, AT1G04380, AT1G06620, AT1G06640, AT1G06645, AT1G06650, AT1G17010, AT1G28030, AT1G35190, AT1G49390, AT1G52800, AT1G52820, AT1G66540, AT1G78550, AT2G12190, AT2G30840, AT2G36690, AT2G38240, AT2G44800, AT3G11180, AT3G19000, AT3G19010, AT3G32047,
AT3G44970, AT3G46480, AT3G46490, AT3G46500, AT3G47190, AT3G49630, AT3G50210, AT3G60290, AT3G61035, AT3G61400, AT4G16330, AT4G16765, AT4G22870, AT4G23340, AT4G25300, AT4G25310, AT5G05600, AT5G12270, AT5G20400, AT5G20550, AT5G36130, AT5G43440, AT5G43450, AT5G51310, AT5G54000,
AT5G58660, AT5G59530, AT5G59540, CYP702A1, CYP702A2, CYP702A3, CYP702A5, CYP702A6, CYP702A8, CYP704A1, CYP705A1, CYP705A12, CYP705A13, CYP705A15, CYP705A18, CYP705A19, CYP705A2, CYP705A20, CYP705A21, CYP705A22, CYP705A23, CYP705A24, CYP705A25, CYP705A27, CYP705A28,
CYP705A3, CYP705A30, CYP705A32, CYP705A33, CYP705A4, CYP705A5, CYP705A6, CYP705A8, CYP705A9, CYP706A1, CYP706A2, CYP706A3, CYP706A4, CYP706A5, CYP706A6, CYP706A7, CYP707A2, CYP708A1, CYP708A2, CYP708A3, CYP709B1, CYP709B2, CYP709B3, CYP710A1, CYP710A2,
CYP710A3, CYP710A4, CYP712A1, CYP712A2, CYP715A1, CYP716A1, CYP718, CYP71A12, CYP71A13, CYP71A14, CYP71A15, CYP71A16, CYP71A18, CYP71A19, CYP71A20, CYP71A21, CYP71A22, CYP71A23, CYP71A24, CYP71A25, CYP71A26, CYP71A27, CYP71B10, CYP71B11, CYP71B12,
CYP71B13, CYP71B14, CYP71B16, CYP71B17, CYP71B19, CYP71B2, CYP71B20, CYP71B21, CYP71B22, CYP71B23, CYP71B24, CYP71B25, CYP71B26, CYP71B28, CYP71B29, CYP71B3, CYP71B30P, CYP71B31, CYP71B32, CYP71B34, CYP71B35, CYP71B36, CYP71B37, CYP71B38, CYP71B4,
CYP71B5, CYP71B6, CYP71B7, CYP71B8, CYP71B9, CYP721A1, CYP722A1, CYP724A1, CYP72A10, CYP72A11, CYP72A13, CYP72A14, CYP72A15, CYP72A7, CYP72A8, CYP72A9, CYP735A1, CYP735A2, CYP76C1, CYP76C2, CYP76C3, CYP76C4, CYP76C5, CYP76C6, CYP76C7,
CYP76G1, CYP78A10, CYP78A5, CYP78A6, CYP78A7, CYP78A8, CYP78A9, CYP79A4P, CYP79C1, CYP79C2, CYP81D1, CYP81D11, CYP81D2, CYP81D3, CYP81D4, CYP81D5, CYP81D6, CYP81D7, CYP81D8, CYP81G1, CYP81H1, CYP81K1, CYP81K2, CYP82C2, CYP82C3,
CYP82C4, CYP82F1, CYP82G1, CYP86C1, CYP86C2, CYP86C3, CYP86C4, CYP87A2, CYP89A2, CYP89A3, CYP89A5, CYP89A6, CYP89A7, CYP94D1, CYP94D2, CYP96A1, CYP96A10, CYP96A11, CYP96A12, CYP96A13, CYP96A2, CYP96A3, CYP96A4, CYP96A5, CYP96A8,
CYP96A9, DIN11, DWF4, GA2OX7, GA2OX8, JRG21, KUOX1, PAD3

Enzyme classification > EC_1 oxidoreductases > EC_1 > 16 oxidoreductase oxidizing metal ion (1):
AT3G61010

Enzyme classification > EC_1 oxidoreductases > EC_1 > 17 oxidoreductase acting on CH or CH2 group (1):
- FDH (formate dehydrogenase)

Enzyme classification > EC_1 oxidoreductases > EC_1 > 18 oxidoreductase acting on iron-sulfur protein as donor (2):
RFNR2, RFNR1

Enzyme classification > EC_1 oxidoreductases > EC_1 > 20 oxidoreductase acting on phosphorus or arsenic in donor (1):
CDC25
